One subsystem of 16bestgem Fragilariopsis cylindrus, a genome-scale metabolic model of Fragilariopsis cylindrus: 4 reactions and 13 genes.

1. RXN-11371
   S-adenosyl-L-methionine + an L-histidine-[translation elongation factor 2] → a 2-[(3S)-3-amino-3-carboxypropyl]-L-histidine-[translation elongation factor 2] + S-methyl-5'-thioadenosine + H+  (cytosol)
   Genes: (FRACYDRAFT_179110) or (FRACYDRAFT_250679) or (FRACYDRAFT_165499)

2. RXN-15775
   4 S-adenosyl-L-methionine + a 2-[(3S)-3-amino-3-carboxypropyl]-L-histidine-[translation elongation factor 2] → 3 H+ + a diphthine methyl ester-[translation elongation factor 2] + 4 S-adenosyl-L-homocysteine  (cytosol)
   Genes: FRACYDRAFT_186536

3. RXN-15776
   a diphthine methyl ester-[translation elongation factor 2] + H2O → a diphthine-[translation elongation factor 2] + methanol + H+  (cytosol)
   Genes: (FRACYDRAFT_239180) or (FRACYDRAFT_238580 and FRACYDRAFT_250682 and FRACYDRAFT_254752 and FRACYDRAFT_179452 and FRACYDRAFT_232341 and FRACYDRAFT_268833)

4. diphthamide synthase
   a diphthine-[translation elongation factor 2] + ammonium + ATP → H+ + a diphthamide-[translation elongation factor 2] + AMP + diphosphate  (cytosol)
   Genes: (FRACYDRAFT_160918) or (FRACYDRAFT_201699)

Genes: FRACYDRAFT_160918, FRACYDRAFT_201699, FRACYDRAFT_179110, FRACYDRAFT_250679, FRACYDRAFT_165499, FRACYDRAFT_186536, FRACYDRAFT_239180, FRACYDRAFT_238580, FRACYDRAFT_250682, FRACYDRAFT_254752, FRACYDRAFT_179452, FRACYDRAFT_232341, FRACYDRAFT_268833

Subsystem: diphthamide biosynthesis II (eukaryotes)